EMBL GEMs Agromyces subbeticus DSM 16689: Putative Transporters
Organism: Agromyces subbeticus DSM 16689
3 reactions and 2 genes.
The model file names no subsystems; reactions are grouped by the subsystem or pathway that their identifiers have in BiGG, VMH, KEGG or MetaCyc, so a group may be only a fragment of its pathway.

- D-Glucarate [extracellular space] + H+ [extracellular space] <=> D-Glucarate [cytosol] + H+ [cytosol]. D-glucarate transport via proton symport, reversible, encoded by WP_084512436.1.
- 3-hydroxycinnamic acid [extracellular space] + H+ [extracellular space] <=> 3-hydroxycinnamic acid [cytosol] + H+ [cytosol]. 3-hydroxycinnamic acid transport via proton symport, reversible, encoded by WP_084512266.1.
- 3-(3-hydroxy-phenyl)propionate [extracellular space] + H+ [extracellular space] <=> 3-(3-hydroxy-phenyl)propionate [cytosol] + H+ [cytosol]. 3-(3-hydroxyphenyl)propionate transport via proton symport, reversible, encoded by WP_084512266.1.